One subsystem of EMBL GEMs Alteromonas macleodii ATCC 27126, a genome-scale metabolic model of Alteromonas macleodii ATCC 27126: 30 reactions and 15 genes.
The model file names no subsystems; reactions are grouped by the subsystem or pathway that their identifiers have in BiGG, VMH, KEGG or MetaCyc, so a group may be only a fragment of its pathway.

reaction | equation | compartment | EC | gene rule | PMID
3,4DHBZt2 | 3,4-Dihydroxybenzoate [extracellular space] <-> 3,4-Dihydroxybenzoate [periplasm] | several | - | VYL93_RS18585 [WP_014950279_1] | -
4-hydroxybenzaldehyde transport via diffusion (extracellular to periplasm) | 4-Hydroxybenzaldehyde [extracellular space] <-> 4-Hydroxybenzaldehyde [periplasm] | several | - | VYL93_RS14215 [WP_014951106_1] | -
Arsenate transporter (extracellular to periplasm) | Arsenate [extracellular space] <-> Arsenate [periplasm] | several | - | VYL93_RS14215 [WP_014951106_1] | -
Butanol transport via diffusion (extracellular to periplasm) | Butanol [extracellular space] <-> Butanol [periplasm] | several | - | VYL93_RS14215 [WP_014951106_1] | -
Benzaldehyde transport via diffusion (Extra-organism to periplasm) | Benzaldehyde [periplasm] <-> Benzaldehyde [extracellular space] | several | - | VYL93_RS14215 [WP_014951106_1] | -
Chloramphenicol transport via TolC system | Chloramphenicol [periplasm] + H+ [periplasm] -> H+ [cytosol] + Chloramphenicol [extracellular space] | several | - | (VYL93_RS11765 [WP_014947826_1] and VYL93_RS11760 [WP_014947827_1] and tolC [WP_014948205_1]) or (VYL93_RS11760 [WP_014947827_1] and tolC [WP_014948205_1] and VYL93_RS01675 [WP_014949732_1]) | -
Fatty acid (dodecanoate) transport via facilitated irreversible diffusion (extracellular to periplasm) | Dodecanoate (n-C12:0) [extracellular space] -> Dodecanoate (n-C12:0) [periplasm] | several | - | VYL93_RS13745 [WP_014951198_1] | -
Doxorubicin transport via TolC system | Doxorubicin [periplasm] + H+ [periplasm] -> H+ [cytosol] + Doxorubicin [extracellular space] | several | - | (VYL93_RS11765 [WP_014947826_1] and VYL93_RS11760 [WP_014947827_1] and tolC [WP_014948205_1]) or (VYL93_RS11760 [WP_014947827_1] and tolC [WP_014948205_1] and VYL93_RS01675 [WP_014949732_1]) | -
Fe-enterobactin transport via ton system (extracellular) | Fe-enterobactin [extracellular space] + H+ [periplasm] -> H+ [cytosol] + Fe-enterobactin [periplasm] | several | - | (tolQ [WP_014948866_1] and tolR [WP_014948867_1] and VYL93_RS03215 [WP_014949416_1]) or (tolQ [WP_014948866_1] and tolR [WP_014948867_1] and VYL93_RS03215 [WP_014949416_1] and VYL93_RS14610 [WP_014951028_1]) | -
Fusidic acid transport via TolC system | Fusidic acid [periplasm] + H+ [periplasm] -> H+ [cytosol] + Fusidic acid [extracellular space] | several | - | (VYL93_RS11765 [WP_014947826_1] and VYL93_RS11760 [WP_014947827_1] and tolC [WP_014948205_1]) or (VYL93_RS11760 [WP_014947827_1] and tolC [WP_014948205_1] and VYL93_RS01675 [WP_014949732_1]) | -
Guanine transport via diffusion (extracellular to periplasm) | Guanine [extracellular space] <-> Guanine [periplasm] | several | - | VYL93_RS14215 [WP_014951106_1] | -
Bicarbonate transport via diffusion (extracellular to periplasm) | Bicarbonate [extracellular space] <-> Bicarbonate [periplasm] | several | - | - | -
Hexadecanoate transport via facilitated irreversible diffusion (extracellular to periplasm) | Hexadecanoate (n-C16:0) [extracellular space] -> Hexadecanoate (n-C16:0) [periplasm] | several | - | VYL93_RS13745 [WP_014951198_1] | -
Hexadecenoate transport via facilitated irreversible diffusion (extracellular to periplasm) | Hexadecenoate (n-C16:1) [extracellular space] -> Hexadecenoate (n-C16:1) [periplasm] | several | - | VYL93_RS13745 [WP_014951198_1] | -
4-hydroxyphenylacetate transport via diffusion (extracellular to periplasm) | 4-Hydroxyphenylacetate [extracellular space] <-> 4-Hydroxyphenylacetate [periplasm] | several | - | VYL93_RS13540 [WP_014951236_1] | -
Isobutyrate transport via diffusion (extracellular to periplasm) | Isobutyrate [extracellular space] <-> Isobutyrate [periplasm] | several | - | VYL93_RS14215 [WP_014951106_1] | -
KDO(2)-lipid IV A transport via vector (periplasm to extracellular) | KDO(2)-lipid IV(A) [periplasm] -> KDO(2)-lipid IV(A) [extracellular space] | several | - | - | -
Minocycline transport via TolC system | H+ [periplasm] + Minocycline [periplasm] -> H+ [cytosol] + Minocycline [extracellular space] | several | - | (VYL93_RS11765 [WP_014947826_1] and VYL93_RS11760 [WP_014947827_1] and tolC [WP_014948205_1]) or (VYL93_RS11760 [WP_014947827_1] and tolC [WP_014948205_1] and VYL93_RS01675 [WP_014949732_1]) | -
Octadecanoate transport via facilitated irreversible diffusion (extracellular to periplasm) | Octadecanoate (n-C18:0) [extracellular space] -> Octadecanoate (n-C18:0) [periplasm] | several | - | VYL93_RS13745 [WP_014951198_1] | -
Octadecenoate (n-C18:1) transport via facilitated irreversible diffusion (extracellular to periplasm) | Octadecenoate (n-C18:1) [extracellular space] -> Octadecenoate (n-C18:1) [periplasm] | several | - | VYL93_RS13745 [WP_014951198_1] | -
Oxalate:Formate antiporter (extracellular to periplasm) | Oxalate [extracellular space] <-> Oxalate [periplasm] | several | - | VYL93_RS14215 [WP_014951106_1] | -
Salmochelin S4 Fe III transport via ton system extracellular | H+ [periplasm] + Salmochelin-S4-Fe-III [extracellular space] -> H+ [cytosol] + Salmochelin-S4-Fe-III [periplasm] | several | - | (tolQ [WP_014948866_1] and tolR [WP_014948867_1] and VYL93_RS03215 [WP_014949416_1] and VYL93_RS02180 [WP_014949629_1]) or (tolQ [WP_014948866_1] and tolR [WP_014948867_1] and VYL93_RS03215 [WP_014949416_1] and VYL93_RS01360 [WP_014949791_1]) or (tolQ [WP_014948866_1] and tolR [WP_014948867_1] and VYL93_RS03215 [WP_014949416_1] and VYL93_RS00120 [WP_014950040_1]) or (tolQ [WP_014948866_1] and tolR [WP_014948867_1] and VYL93_RS03215 [WP_014949416_1] and VYL93_RS14610 [WP_014951028_1]) | -
Toluene  outer membrane porin transport | Toluene [extracellular space] <-> Toluene [periplasm] | several | - | VYL93_RS14215 [WP_014951106_1] | -
Tetradecanoate transport via facilitated irreversible diffusion (extracellular to periplasm) | Tetradecanoate (n-C14:0) [extracellular space] -> Tetradecanoate (n-C14:0) [periplasm] | several | - | VYL93_RS13745 [WP_014951198_1] | -
Tetradecenoate transport via facilitated irreversible diffusion (extracellular to periplasm) | Tetradecenoate (n-C14:1) [extracellular space] -> Tetradecenoate (n-C14:1) [periplasm] | several | - | VYL93_RS13745 [WP_014951198_1] | -
Tetracycline transport via TolC system | H+ [periplasm] + Tetracycline [periplasm] -> H+ [cytosol] + Tetracycline [extracellular space] | several | - | (VYL93_RS11765 [WP_014947826_1] and VYL93_RS11760 [WP_014947827_1] and tolC [WP_014948205_1]) or (VYL93_RS11760 [WP_014947827_1] and tolC [WP_014948205_1] and VYL93_RS01675 [WP_014949732_1]) | -
Novobiocin transport via diffusion (extracellular to periplasm) | Novobiocin [extracellular space] <-> Novobiocin [periplasm] | several | - | none (spontaneous) | -
Novobiocin transport via TolC system | H+ [periplasm] + Novobiocin [periplasm] -> H+ [cytosol] + Novobiocin [extracellular space] | several | - | (VYL93_RS11765 [WP_014947826_1] and VYL93_RS11760 [WP_014947827_1] and tolC [WP_014948205_1]) or (VYL93_RS11760 [WP_014947827_1] and tolC [WP_014948205_1] and VYL93_RS01675 [WP_014949732_1]) | -
Rifampin transport via diffusion (extracellular to periplasm) | Rifampin [extracellular space] <-> Rifampin [periplasm] | several | - | none (spontaneous) | -
Rifampin transport via TolC system | H+ [periplasm] + Rifampin [periplasm] -> H+ [cytosol] + Rifampin [extracellular space] | several | - | (VYL93_RS11765 [WP_014947826_1] and VYL93_RS11760 [WP_014947827_1] and tolC [WP_014948205_1]) or (VYL93_RS11760 [WP_014947827_1] and tolC [WP_014948205_1] and VYL93_RS01675 [WP_014949732_1]) | -

Genes: VYL93_RS18585, VYL93_RS14215, VYL93_RS11765, VYL93_RS11760, tolC, VYL93_RS01675, VYL93_RS13745, tolQ, tolR, VYL93_RS03215, VYL93_RS14610, VYL93_RS13540, VYL93_RS02180, VYL93_RS01360, VYL93_RS00120

Subsystem: Transport, Outer Membrane